Organism: Zoysia japonica ssp. nagirizaki
Source: MapMan bin assignment (PLAZA 5.0)

Genes assigned to this bin (1):
- Zjn_sc00012.1.g07660.1.sm.mk

MapMan bin: Cell cycle organisation > mitosis and meiosis > chromosome segregation > centromere assembly and maintenance > histone H3 variant (CENH3)
Identifier: 13.3.2.2.3
Parent bin: Cell cycle organisation > mitosis and meiosis > chromosome segregation > centromere assembly and maintenance
